EMBL GEMs Streptoalloteichus hindustanus DSM 44523: Alternate Carbon Metabolism
Organism: Streptoalloteichus hindustanus DSM 44523
83 reactions and 91 genes.
The model file names no subsystems; reactions are grouped by the subsystem or pathway that their identifiers have in BiGG, VMH, KEGG or MetaCyc, so a group may be only a fragment of its pathway.

- H+ + NADH + 2-Dehydro-D-gluconate => D-Gluconate + NAD+ in the cytosol. 2-dehydro-D-gluconate reductase (NADH), encoded by WP_083959291.1.
- 5-Dehydro-D-gluconate + H+ + NADPH <=> D-Gluconate + NADP+ in the cytosol. 5-dehydro-D-gluconate reductase (EC 1.1.1.69), encoded by WP_073479486.1.
- ATP + D-Gluconate => 6-Phospho-D-gluconate + ADP + H+ in the cytosol. Gluconokinase (EC 2.7.1.12), encoded by WP_073479927.1 or WP_073490064.1.
- H+ + NADPH + 2-Dehydro-D-gluconate => D-Gluconate + NADP+ in the cytosol. 2-dehydro-D-gluconate reductase (NADPH) (EC 1.1.1.215), encoded by WP_083959291.1.
- H2O + 2-Hydroxyhepta-2-4-dienedioate => 2,4-Dihydroxyhept-2-enedioate in the cytosol. 2hh24dd hydratase, encoded by WP_073482216.1.
- 2,4-Dihydroxyhept-2-enedioate => Pyruvate + Succinic semialdehyde in the cytosol. 2,4-dihydroxyhept-2-ene-1,7-dioic acid aldolase (EC 4.1.2.52), no gene assigned.
- Arbutin 6-phosphate + H2O => D-Glucose 6-phosphate + Hydroquinone in the cytosol. Arbutin 6-phosphate glucohydrolase (EC 3.2.1.86), encoded by WP_073480043.1 or WP_083959355.1.
- D-Glucose 6-phosphate + UDPglucose => H+ + Alpha,alpha'-Trehalose 6-phosphate + UDP in the cytosol. Alpha,alpha-trehalose-phosphate synthase (UDP-forming) (EC 2.4.1.15), encoded by WP_073480304.1.
- H2O + Alpha,alpha'-Trehalose 6-phosphate => Phosphate + Trehalose in the cytosol. Trehalose-phosphatase (EC 3.1.3.12), encoded by WP_073480036.1.
- H2O + Trehalose => 2 D-Glucose in the cytosol. Alpha,alpha-trehalase (EC 3.2.1.28), no gene assigned.
- N-acetylmuramate 6-phosphate + H2O => N-Acetyl-D-glucosamine 6-phosphate + D-Lactate in the cytosol. N-acetylmuramate 6-phosphate hydrolase (EC 4.2.1.126), encoded by WP_073479960.1.
- N-Acetyl-D-glucosamine 6-phosphate + H2O => Acetate + D-Glucosamine 6-phosphate in the cytosol. N-acetylglucosamine-6-phosphate deacetylase (EC 3.5.1.25), encoded by WP_073479586.1.
- N-Acetyl-D-mannosamine 6-phosphate <=> N-Acetyl-D-glucosamine 6-phosphate in the cytosol. N-acetylmannosamine 6-phosphate epimerase (EC 5.1.3.9), no gene assigned.
- Adenosine + H2O => Adenine + D-Ribose in the cytosol. Adenosine hydrolase (EC 3.2.2.8), encoded by WP_073485313.1.
- ATP + D-Ribose => ADP + H+ + Alpha-D-Ribose 5-phosphate in the cytosol. Ribokinase (EC 2.7.1.15), encoded by WP_073479591.1 or WP_073485315.1.
- NAD+ + Butanol <=> Butanal + H+ + NADH in the cytosol. Alcohol dehydrogenase (butanol) (EC 1.1.1, 1.1.1.-), encoded by WP_073481131.1.
- Butanal + H2O + NAD+ => Butyrate (n-C4:0) + 2 H+ + NADH in the cytosol. Aldehyde dehydrogenase (butanal, NAD), encoded by WP_073487886.1.
- H2O + NAD+ + Phenylacetaldehyde <=> 2 H+ + NADH + Phenylacetic acid in the cytosol. Aldehyde dehydrogenase (phenylacetaldehyde, NAD) (EC 1.2.1.5), encoded by WP_073489988.1.
- ATP + CoA + Phenylacetic acid => AMP + Phenylacetyl-CoA + Diphosphate in the cytosol. Phenylacetate-CoA ligase (EC 6.2.1.30), encoded by WP_073487293.1.
- H+ + NADPH + O2 + Phenylacetyl-CoA => H2O + NADP+ + Ring 1,2-epoxyphenylacetyl-CoA in the cytosol. Ring 1,2-phenylacetyl-CoA epoxidase (NADPH), encoded by WP_073479402.1 and WP_073479403.1 and WP_073479404.1 and WP_073480151.1 and WP_083959213.1.
- Ring 1,2-epoxyphenylacetyl-CoA <=> 2-oxepin-2(3H)-ylideneacetyl-CoA in the cytosol. Ring 1,2-epoxyphenylacetyl-CoA isomerase (oxepin-CoA forming), encoded by WP_073487058.1.
- 2-oxepin-2(3H)-ylideneacetyl-CoA + 2 H2O + NADP+ => 3-oxo-5,6-dehydrosuberyl-CoA + 2 H+ + NADPH in the cytosol. Oxepin-CoA hydrolase/ 3-oxo-5,6-dehydrosuberyl-CoA semialdehyde dehydrogenase (NADP+), no gene assigned.
- 3-oxo-5,6-dehydrosuberyl-CoA + CoA => 2,3-dehydroadipyl-CoA + Acetyl-CoA in the cytosol. 3-oxo-5,6-dehydrosuberyl-CoA thiolase (EC 2.3.1.223), encoded by WP_073483696.1 and WP_073487058.1.
- 2,3-dehydroadipyl-CoA + H2O <=> (3S)-3-Hydroxyadipyl-CoA in the cytosol. 2,3-dehydroadipyl-CoA hydratase (EC 4.2.1.17), encoded by WP_073486156.1.
- (3S)-3-Hydroxyadipyl-CoA + NAD+ <=> H+ + NADH + 3-Oxoadipyl-CoA in the cytosol. 3-hydroxyadipyl-CoA dehydrogenase (NAD+) (EC 1.1.1.35), no gene assigned.
- H2O + NADP+ + Propanal => 2 H+ + NADPH + Propionate (n-C3:0) in the cytosol. Aldehyde dehydrogenase (propanal, NADP), encoded by WP_073481678.1.
- ADP + Propanoyl phosphate <=> ATP + Propionate (n-C3:0) in the cytosol. Propionate kinase (EC 2.7.2.15), encoded by WP_073481285.1.
- Allantoate + 2 H+ + 2 H2O => CO2 + 2 Ammonium + (-)-Ureidoglycolate in the cytosol. Allantoate amidohydrolase (EC 3.5.3.9), encoded by WP_073487620.1.
- N-Acetyl-D-mannosamine + ATP => N-Acetyl-D-mannosamine 6-phosphate + ADP + H+ in the cytosol. N-acetyl-D-mannosamine kinase (EC 2.7.1.60), no gene assigned.
- L-Arginine + H2O => L-Citrulline + Ammonium in the cytosol. Arginine deiminase (EC 3.5.3.6), encoded by WP_073479841.1 or WP_073480142.1 or WP_073483715.1.
- H2O + 6pgg c => D-Glucose 6-phosphate + D-Glucose in the cytosol. 6-phospho-beta-glucosidase, encoded by WP_073480043.1 or WP_083959355.1.
- H2O + Cyclic diguanosine monophosphate => H+ + 5-Phosphoguanylyl(3->5)guanosine in the cytosol. 3,5-cyclic-nucleotide phosphodiesterase, encoded by WP_073479368.1 or WP_073480186.1 or WP_073483759.1 or WP_073484237.1 or WP_073484402.1 or WP_073487642.1 or WP_073489545.1 or WP_083960302.1.
- Cytidine + H2O => Cytosine + D-Ribose in the cytosol. Cytidine hydrolase (EC 3.2.2.8), encoded by WP_073485313.1.
- ATP + Deoxyribose => 2-Deoxy-D-ribose 5-phosphate + ADP + H+ in the cytosol. Deoxyribokinase (EC 2.7.1.15), encoded by WP_073479591.1.
- 2-Deoxy-D-ribose 5-phosphate => Acetaldehyde + Glyceraldehyde 3-phosphate in the cytosol. Deoxyribose-phosphate aldolase (EC 4.1.2.4), encoded by WP_073487883.1.
- Acetaldehyde + H2O + NAD+ => Acetate + 2 H+ + NADH in the cytosol. Aldehyde dehydrogenase (acetaldehyde, NAD) (EC 1.2.1.5), encoded by WP_073481678.1 or WP_073485208.1 or WP_073487886.1.
- Acetaldehyde + H2O + NADP+ => Acetate + 2 H+ + NADPH in the cytosol. Aldehyde dehydrogenase (acetaldehyde, NADP) (EC 1.2.1.5), encoded by WP_073481678.1.
- D-tartrate => H2O + Oxaloacetate in the cytosol. D(-)-tartrate dehydratase (EC 4.2.1.81), encoded by WP_073481811.1 or WP_083959468.1.
- ATP + D-Fructose 1-phosphate => ADP + D-Fructose 1,6-bisphosphate + H+ in the cytosol. Fructose-1-phosphate kinase (EC 2.7.1.56), encoded by WP_073488839.1.
- L-Galactonate + NAD+ => H+ + NADH + D-Tagaturonate in the cytosol. L-galactonate oxidoreductase (EC 1.1.1.), encoded by WP_073487308.1.
- D-Galacturonate <=> D-Tagaturonate in the cytosol. Glucuronate isomerase (D-galacturonate) (EC 5.3.1.12), no gene assigned.
- H2O + Melibiose => D-Galactose + D-Glucose in the cytosol. A-galactosidase (melibiose) (EC 3.2.1.22), encoded by WP_073481078.1.
- ATP + D-Galactose <=> ADP + Alpha-D-Galactose 1-phosphate + H+ in the cytosol. Galactokinase (EC 2.7.1.6), encoded by WP_073481850.1.
- Alpha-D-Galactose 1-phosphate + UDPglucose <=> D-Glucose 1-phosphate + UDPgalactose in the cytosol. UDPglucose--hexose-1-phosphate uridylyltransferase (EC 2.7.7.12), encoded by WP_073483751.1.
- UDPglucose <=> UDPgalactose in the cytosol. UDPglucose 4-epimerase (EC 5.1.3.2), encoded by WP_073479442.1 or WP_073479874.1 or WP_073481853.1 or WP_073488465.1 or WP_083960228.1.
- Hydroxypyruvate <=> 2-Hydroxy-3-oxopropanoate in the cytosol. Hydroxypyruvate isomerase (EC 5.3.1.22), encoded by WP_073480817.1.
- 2-Hydroxy-3-oxopropanoate + H+ + NADH <=> (R)-Glycerate + NAD+ in the cytosol. Tartronate semialdehyde reductase (EC 1.1.1.60), encoded by WP_073479465.1 or WP_073481020.1.
- H+ + Hydroxypyruvate + NADH => (R)-Glycerate + NAD+ in the cytosol. Hydroxypyruvate reductase (NADH) (EC 1.1.1.81), encoded by WP_083959291.1.
- H+ + Hydroxypyruvate + NADPH => (R)-Glycerate + NADP+ in the cytosol. Hydroxypyruvate reductase (NADPH) (EC 1.1.1.81), encoded by WP_083959291.1.
- Myo-Inositol + NADP+ <=> H+ + NADPH + 2-Inosose in the cytosol. Ketoinositol reductase, encoded by WP_073479530.1 or WP_073490112.1.
- H2O + Lactose => D-Galactose + D-Glucose in the cytosol. B-galactosidase (EC 3.2.1.23), encoded by WP_073488802.1 or WP_083959338.1.
- H2O + Lactose => D-Galactose + D-Glucose in the periplasm. B-galactosidase (EC 3.2.1.23), encoded by WP_073480282.1.
- H2O + L-Lactaldehyde + NAD+ => 2 H+ + L-Lactate + NADH in the cytosol. Lactaldehyde dehydrogenase (EC 1.2.1.22), encoded by WP_073481131.1 or WP_073481678.1 or WP_073487886.1 or WP_083959535.1.
- H+ + L-Lactaldehyde + NADH <=> (S)-Propane-1,2-diol + NAD+ in the cytosol. Lacaldehyde reductase (S-propane-1,2-diol forming) (EC 1.1.1.77), no gene assigned.
- Succinyl-CoA => (S)-Methylmalonyl-CoA in the cytosol. Methylmalonyl-CoA mutase, encoded by WP_073485124.1.
- (R)-Methylmalonyl-CoA <=> (S)-Methylmalonyl-CoA in the cytosol. Methylmalonyl-CoA epimerase (EC 5.1.99.1), encoded by WP_073485246.1 or WP_073485677.1.
- Succinyl-CoA => (R)-Methylmalonyl-CoA in the cytosol. Methylmalonyl-CoA mutase (EC 5.4.99.2), encoded by WP_073485124.1 or (WP_073480535.1 and WP_073480536.1) or (WP_073488029.1 and WP_083959845.1).
- 2-Phosphoglycolate + H2O => Glycolate + Phosphate in the cytosol. Phosphoglycolate phosphatase (EC 3.1.3.18), encoded by WP_073481832.1 or WP_073490099.1 or WP_083959375.1 or WP_083959855.1 or WP_083960019.1.
- Glycolate + Ubiquinone-8 => Glyoxylate + Ubiquinol-8 in the cytosol. Glycolate oxidase, encoded by WP_083959341.1.
- Glycolate + Menaquinone 8 => Glyoxylate + Menaquinol 8 in the cytosol. Glycolate oxidase, encoded by WP_083959341.1.
- 2-Demethylmenaquinone 8 + Glycolate => 2-Demethylmenaquinol 8 + Glyoxylate in the cytosol. Glycolate oxidase, encoded by WP_083959341.1.
- D-Mannose 1-phosphate <=> D-Mannose 6-phosphate in the cytosol. Phosphomannomutase (EC 5.4.2.8), encoded by WP_073479301.1 or WP_073487745.1 or WP_073488120.1 or WP_073488815.1.
- D-Mannose 6-phosphate <=> D-Fructose 6-phosphate in the cytosol. Mannose-6-phosphate isomerase (EC 5.3.1.8), encoded by WP_073480752.1 or WP_073485259.1 or WP_073487740.1.
- H2O + D-Mannose 6-phosphate => D-Mannose + Phosphate in the cytosol. Mannose 6-phosphate phosphatase, encoded by WP_073488722.1.
- ATP + D-Mannose => ADP + H+ + D-Mannose 6-phosphate in the cytosol. Hexokinase (D-mannose:ATP) (EC 2.7.1.7), no gene assigned.
- Phosphate + Propanoyl-CoA => CoA + Propanoyl phosphate in the cytosol. Phosphate acetyltransferase (EC 2.3.1.8), no gene assigned.
- H2O + Sucrose => D-Fructose + D-Glucose in the cytosol. Sucrose hydrolyzing enzyme (EC 3.2.1.48), encoded by WP_073485284.1.
- ATP + D-Fructose => ADP + D-Fructose 6-phosphate + H+ in the cytosol. Hexokinase (D-fructose:ATP) (EC 2.7.1.4), encoded by WP_073489899.1.
- 2-Oxoglutarate + O2 + Taurine => Aminoacetaldehyde + CO2 + H+ + Sulfite + Succinate in the cytosol. Taurine dioxygenase (EC 1.14.11.17), encoded by WP_073489014.1.
- H2O + Uridine => D-Ribose + Uracil in the cytosol. Uridine hydrolase (EC 3.2.2.3), encoded by WP_073485313.1.
- D-Xylose <=> D-Xylulose in the cytosol. Xylose isomerase (EC 5.3.1.5), no gene assigned.
- ATP + D-Xylulose => ADP + H+ + D-Xylulose 5-phosphate in the cytosol. Xylulokinase (EC 2.7.1.17), encoded by WP_073488610.1.
- Maltose + Maltotriose => D-Glucose + Maltotetraose in the cytosol. Amylomaltase (maltotriose) (EC 2.4.1.25), encoded by WP_073481018.1.
- Maltose + Maltotetraose => D-Glucose + Maltopentaose in the cytosol. Amylomaltase (maltotetraose) (EC 2.4.1.25), encoded by WP_073481018.1.
- Maltose + Maltopentaose => D-Glucose + Maltohexaose in the cytosol. Amylomaltase (maltopentaose) (EC 2.4.1.25), encoded by WP_073481018.1.
- Maltose + Maltohexaose => D-Glucose + Maltoheptaose in the cytosol. Amylomaltase (maltohexaose) (EC 2.4.1.25), encoded by WP_073481018.1.
- H2O + Maltoheptaose => D-Glucose + Maltohexaose in the cytosol. Maltodextrin glucosidase (maltoheptaose) (EC 3.2.1.20), encoded by WP_073481078.1 or WP_073485284.1.
- H2O + Maltohexaose => D-Glucose + Maltopentaose in the cytosol. Maltodextrin glucosidase (maltohexaose) (EC 3.2.1.20), encoded by WP_073481078.1 or WP_073485284.1.
- H2O + Maltopentaose => D-Glucose + Maltotetraose in the cytosol. Maltodextrin glucosidase (maltopentaose) (EC 3.2.1.74), encoded by WP_073481078.1 or WP_073485284.1.
- H2O + Maltotetraose => D-Glucose + Maltotriose in the cytosol. Maltodextrin glucosidase (maltotetraose), encoded by WP_073481078.1 or WP_073485284.1.
- H2O + Maltotriose => D-Glucose + Maltose in the cytosol. Maltodextrin glucosidase (maltotriose) (EC 3.2.1.20), encoded by WP_073481078.1 or WP_073485284.1.
- Glycerol 3-phosphate + H2O => Glycerol + Phosphate in the cytosol. Glycerol-3-phosphatase (EC 3.1.3.21), encoded by WP_073489275.1.
- ATP + Glycerol => ADP + Glycerol 3-phosphate + H+ in the cytosol. Glycerol kinase (EC 2.7.1.30), encoded by WP_073487846.1.

Genes: WP_083959291.1, WP_073482216.1, WP_073479486.1, WP_073480043.1, WP_083959355.1, WP_073479960.1, WP_073485313.1, WP_073479586.1, WP_073481131.1, WP_073489988.1, WP_073481678.1, WP_073485208.1, WP_073487886.1, WP_073487620.1, WP_073481018.1, WP_073479841.1, WP_073480142.1, WP_073483715.1, WP_073479368.1, WP_073480186.1, WP_073483759.1, WP_073484237.1, WP_073484402.1, WP_073487642.1, WP_073489545.1, WP_083960302.1, WP_073486156.1, WP_073479591.1, WP_073487883.1, WP_073481811.1, WP_083959468.1, WP_073488839.1, WP_073489275.1, WP_073487308.1, WP_073481850.1, WP_073481078.1, WP_083959341.1, WP_073487846.1, WP_073479927.1, WP_073490064.1, WP_073489899.1, WP_073480817.1, WP_073479530.1, WP_073490112.1, WP_073488802.1, WP_083959338.1, WP_073480282.1, WP_083959535.1, WP_073480752.1, WP_073485259.1, WP_073487740.1, WP_073485284.1, WP_073485246.1, WP_073485677.1, WP_073485124.1, WP_073480535.1, WP_073480536.1, WP_073488029.1, WP_083959845.1, WP_073488722.1, WP_073483696.1, WP_073487058.1, WP_073479402.1, WP_073479403.1, WP_073479404.1, WP_073480151.1, WP_083959213.1, WP_073487293.1, WP_073481832.1, WP_073490099.1, WP_083959375.1, WP_083959855.1, WP_083960019.1, WP_073479301.1, WP_073487745.1, WP_073488120.1, WP_073488815.1, WP_073481285.1, WP_073485315.1, WP_073489014.1, WP_073480036.1, WP_073480304.1, WP_073479465.1, WP_073481020.1, WP_073479442.1, WP_073479874.1, WP_073481853.1, WP_073488465.1, WP_083960228.1, WP_073483751.1, WP_073488610.1